A KEGG organism pathway
Organism: Hyphomicrobium denitrificans ATCC 51888 (Prokaryotes > Bacteria > Alphaproteobacteria > Hyphomicrobium)
Genes are placed on KEGG's reference pathway by orthology. The organism may not use every step.

## Reactions
Propenoyl-CoA <=> 3-Hydroxypropionyl-CoA. 3-Hydroxypropionyl-CoA <=> Propenoyl-CoA + H2O (R03045, EC 4.2.1.17). Catalysed by 3-hydroxyacyl-CoA dehydrogenase / enoyl-CoA hydratase / 3-hydroxybutyryl-CoA epimerase: Hden_1403.
3-Oxopropanoate <=> beta-Alanine. L-Alanine + 3-Oxopropanoate <=> Pyruvate + beta-Alanine (R00907, EC 2.6.1.18). Catalysed by beta-alanine--pyruvate transaminase: Hden_0971.
beta-Alanine <=> 3-Oxopropanoate. beta-Alanine + 2-Oxoglutarate <=> 3-Oxopropanoate + L-Glutamate (R00908, EC 2.6.1.19). Catalysed by 4-aminobutyrate aminotransferase: Hden_0972.
beta-Alanine => Pantothenate. ATP + (R)-Pantoate + beta-Alanine <=> AMP + Diphosphate + Pantothenate (R02473, EC 6.3.2.1). Catalysed by pantoate--beta-alanine ligase: Hden_2346.
Malonyl-CoA => Acetyl-CoA. Malonyl-CoA <=> Acetyl-CoA + CO2 (R00233, EC 4.1.1.9). Catalysed by malonyl-CoA decarboxylase: Hden_1645.

Name of this pathway: beta-Alanine metabolism - Hyphomicrobium denitrificans ATCC 51888
KEGG pathway hdn00410
Class: Metabolism > Metabolism of other amino acids
